Fatty acid activation in Microtetraspora malaysiensis NBRC 100735
Subsystem of EMBL GEMs Microtetraspora malaysiensis NBRC 100735, a genome-scale metabolic model of Microtetraspora malaysiensis NBRC 100735. It holds 6 reactions and 7 genes.
The model file names no subsystems; reactions are grouped by the subsystem or pathway that their identifiers have in BiGG, VMH, KEGG or MetaCyc, so a group may be only a fragment of its pathway.

reaction | equation | compartment | EC | gene rule | PMID
Fatty acid  CoA ligase  hexadecanoate | ATP + Coenzyme A + Hexadecanoate (n-C16:0) → AMP + Palmitoyl-CoA (n-C16:0CoA) + Diphosphate | cytosol | 6.2.1.3 | WP_067128934.1 or WP_067130630.1 or WP_067133937.1 or WP_067135706.1 or WP_067138000.1 or WP_067139051.1 or WP_067139484.1 | -
Fatty acid  CoA ligase  hexadecenoate | ATP + Coenzyme A + Hexadecenoate (n-C16:1) → AMP + Hexadecenoyl-CoA (n-C16:1CoA) + Diphosphate | cytosol | - | WP_067130630.1 or WP_067133937.1 or WP_067135706.1 or WP_067139051.1 or WP_067139484.1 | -
Fatty acid  CoA ligase  octadecanoate | ATP + Coenzyme A + Octadecanoate (n-C18:0) → AMP + Diphosphate + Stearoyl-CoA (n-C18:0CoA) | cytosol | 6.2.1.3 | WP_067139484.1 | -
Fatty acid  CoA ligase  octadecenoate | ATP + Coenzyme A + Octadecenoate (n-C18:1) → AMP + Octadecenoyl-CoA (n-C18:1CoA) + Diphosphate | cytosol | - | WP_067130630.1 or WP_067133937.1 or WP_067135706.1 or WP_067139051.1 or WP_067139484.1 | -
Fatty-acid--CoA ligase | ATP + Coenzyme A + Arachidic acid → AMP + Diphosphate + Arachidyl coenzyme A | cytosol | - | WP_067139484.1 | -
Fatty-acid--CoA ligase (octanoate) | ATP + Coenzyme A + Octanoate (n-C8:0) → AMP + Octanoyl-CoA (n-C8:0CoA) + Diphosphate | cytosol | 6.2.1.3 | WP_067139484.1 | -